A KEGG organism pathway
Organism: Glutamicibacter mishrai (Prokaryotes > Bacteria > Actinomycetota > Glutamicibacter)
The steps and any description are KEGG's general ones. This genome's genes are matched to them by orthology.
Only part of this genome's gene assignments is listed here.

[Reactions]
  Phosphatidate => CDP-diacylglycerol. CTP + Phosphatidate <=> Diphosphate + CDP-diacylglycerol (R01799, EC 2.7.7.41). Catalysed by phosphatidate cytidylyltransferase: NMP99_05295.
  sn-Glycero-3-phosphocholine => sn-Glycerol 3-phosphate + Choline. sn-Glycero-3-phosphocholine + H2O <=> Choline + sn-Glycerol 3-phosphate (R01030, EC 3.1.4.46). Catalysed by glycerophosphoryl diester phosphodiesterase: NMP99_00215, NMP99_00960, NMP99_02425, NMP99_16005.
  sn-Glycerol 3-phosphate <=> Glycerone phosphate. sn-Glycerol 3-phosphate + NAD+ <=> Glycerone phosphate + NADH + H+ (R00842, EC 1.1.1.94). Catalysed by glycerol-3-phosphate dehydrogenase (NAD(P)+): NMP99_07480.
  1-Acyl-sn-glycerol 3-phosphate => Phosphatidate. Phosphatidate + CoA <=> 1-Acyl-sn-glycerol 3-phosphate + Acyl-CoA (R02241, EC 2.3.1.51). Catalysed by 1-acyl-sn-glycerol-3-phosphate acyltransferase: NMP99_06385, NMP99_09845.
  sn-Glycerol 3-phosphate <=> Glycerone phosphate. sn-Glycerol 3-phosphate + NADP+ <=> Glycerone phosphate + NADPH + H+ (R00844, EC 1.1.1.94). Catalysed by glycerol-3-phosphate dehydrogenase (NAD(P)+): NMP99_07480.
  sn-Glycerol 3-phosphate <=> Glycerone phosphate. sn-Glycerol 3-phosphate + FAD <=> Glycerone phosphate + FADH2 (R00848, EC 1.1.5.3). Catalysed by glycerol-3-phosphate dehydrogenase: NMP99_08775.
  sn-Glycerol 3-phosphate => CDP-glycerol. CTP + sn-Glycerol 3-phosphate <=> Diphosphate + CDP-glycerol (R00856, EC 2.7.7.39). Catalysed by glycerol-3-phosphate cytidylyltransferase: NMP99_07570.
  sn-Glycero-3-phosphoethanolamine => Ethanolamine + sn-Glycerol 3-phosphate. sn-Glycero-3-phosphoethanolamine + H2O <=> Ethanolamine + sn-Glycerol 3-phosphate (R01470, EC 3.1.4.46). Catalysed by glycerophosphoryl diester phosphodiesterase: NMP99_00215, NMP99_00960, NMP99_02425, NMP99_16005.
  CDP-diacylglycerol => Phosphatidylglycerophosphate. CDP-diacylglycerol + sn-Glycerol 3-phosphate <=> CMP + Phosphatidylglycerophosphate (R01801, EC 2.7.8.5). Catalysed by CDP-diacylglycerol---glycerol-3-phosphate 3-phosphatidyltransferase: pgsA (NMP99_05845).
  Phosphatidylglycerol => Cardiolipin. 2 Phosphatidylglycerol <=> Cardiolipin + Glycerol (R07390, EC 2.7.8.-). Catalysed by cardiolipin synthase A/B: cls (NMP99_13055).

Name of this pathway: Glycerophospholipid metabolism - Glutamicibacter mishrai
KEGG pathway gmi00564
Class: Metabolism > Lipid metabolism
